A KEGG organism pathway
Organism: Paenibacillus sophorae (Prokaryotes > Bacteria > Bacilli > Paenibacillus)
Genes are placed on KEGG's reference pathway by orthology. The organism may not use every step.

## Reactions
- Acrylamide => Acrylic acid. Acrylic acid + Ammonia <=> Acrylamide + H2O (R05551, EC 3.5.1.4). Catalysed by amidase: KP014_02640, KP014_07070, KP014_07980, KP014_10120, KP014_10510.
- 2-Phenylacetamide => Phenylacetic acid. 2-Phenylacetamide + H2O <=> Phenylacetic acid + Ammonia (R02540, EC 3.5.1.4). Catalysed by amidase: KP014_02640, KP014_07070, KP014_07980, KP014_10120, KP014_10510.

The pathway described above: Styrene degradation - Paenibacillus sophorae
KEGG pathway psop00643
Class: Metabolism > Xenobiotics biodegradation and metabolism
